Predicted complex COMTD1-DIAPH3
Organism: Homo sapiens
Complex Portal accession: CPX-18431

Components:
- COMTD1 (Catechol O-methyltransferase domain-containing protein 1, UniProt Q86VU5)
- DIAPH3 (Protein diaphanous homolog 3, UniProt Q9NSV4)

hu.MAP: huMAP3_08283.1
Evidence: machine learning method evidence used in automatic assertion (ECO:0008004)